A KEGG organism pathway
Organism: Streptomyces luomodiensis (Prokaryotes > Bacteria > Actinomycetota > Streptomyces)
Genes are placed on KEGG's reference pathway by orthology. The organism may not use every step.

Reaction sequence 1:
1) Phosphatidate => CDP-diacylglycerol. CTP + Phosphatidate <=> Diphosphate + CDP-diacylglycerol (R01799, EC 2.7.7.41). Catalysed by phosphatidate cytidylyltransferase: PS467_29445.
2) CDP-diacylglycerol => Phosphatidylserine. CDP-diacylglycerol + L-Serine <=> CMP + Phosphatidylserine (R01800, EC 2.7.8.8). Catalysed by CDP-diacylglycerol---serine O-phosphatidyltransferase: pssA (PS467_31640).
3) Phosphatidylserine => Phosphatidylethanolamine. Phosphatidylserine <=> Phosphatidylethanolamine + CO2 (R02055, EC 4.1.1.65). Catalysed by phosphatidylserine decarboxylase: PS467_31645.

Further reactions:
* Phosphatidylcholine => Choline phosphate + 1,2-Diacyl-sn-glycerol. Phosphatidylcholine + H2O <=> 1,2-Diacyl-sn-glycerol + Choline phosphate (R01312, EC 3.1.4.3). Catalysed by phospholipase C: PS467_16215, PS467_37465.
* sn-Glycero-3-phosphocholine => sn-Glycerol 3-phosphate + Choline. sn-Glycero-3-phosphocholine + H2O <=> Choline + sn-Glycerol 3-phosphate (R01030, EC 3.1.4.46). Catalysed by glycerophosphoryl diester phosphodiesterase: PS467_07215, PS467_11605, PS467_13025, PS467_20820, PS467_29510, PS467_33450.
* sn-Glycerol 3-phosphate <=> Glycerone phosphate. sn-Glycerol 3-phosphate + NAD+ <=> Glycerone phosphate + NADH + H+ (R00842, EC 1.1.1.94). Catalysed by glycerol-3-phosphate dehydrogenase (NAD(P)+): PS467_29155.
* 1-Acyl-sn-glycerol 3-phosphate => Phosphatidate. Phosphatidate + CoA <=> 1-Acyl-sn-glycerol 3-phosphate + Acyl-CoA (R02241, EC 2.3.1.51). Catalysed by 1-acyl-sn-glycerol-3-phosphate acyltransferase: PS467_10585, PS467_12355, PS467_33445.
* Glycerone phosphate => sn-Glycerol 1-phosphate. sn-Glycerol 1-phosphate + NAD+ <=> Glycerone phosphate + NADH + H+ (R05679, EC 1.1.1.261). Catalysed by glycerol-1-phosphate dehydrogenase [NAD(P)+]: PS467_32950.
* Glycerone phosphate => sn-Glycerol 1-phosphate. sn-Glycerol 1-phosphate + NADP+ <=> Glycerone phosphate + NADPH + H+ (R05680, EC 1.1.1.261). Catalysed by glycerol-1-phosphate dehydrogenase [NAD(P)+]: PS467_32950.
* sn-Glycerol 3-phosphate <=> Glycerone phosphate. sn-Glycerol 3-phosphate + NADP+ <=> Glycerone phosphate + NADPH + H+ (R00844, EC 1.1.1.94). Catalysed by glycerol-3-phosphate dehydrogenase (NAD(P)+): PS467_29155.
* sn-Glycerol 3-phosphate <=> Glycerone phosphate. sn-Glycerol 3-phosphate + FAD <=> Glycerone phosphate + FADH2 (R00848, EC 1.1.5.3). Catalysed by glycerol-3-phosphate dehydrogenase: PS467_03535, PS467_09830, PS467_24445.
* Phosphatidylethanolamine => Ethanolamine phosphate + 1,2-Diacyl-sn-glycerol. Phosphatidylethanolamine + H2O <=> 1,2-Diacyl-sn-glycerol + Ethanolamine phosphate (R02052, EC 3.1.4.3). Catalysed by phospholipase C: PS467_16215, PS467_37465.
* sn-Glycero-3-phosphoethanolamine => Ethanolamine + sn-Glycerol 3-phosphate. sn-Glycero-3-phosphoethanolamine + H2O <=> Ethanolamine + sn-Glycerol 3-phosphate (R01470, EC 3.1.4.46). Catalysed by glycerophosphoryl diester phosphodiesterase: PS467_07215, PS467_11605, PS467_13025, PS467_20820, PS467_29510, PS467_33450.
* CDP-diacylglycerol => Phosphatidylglycerophosphate. CDP-diacylglycerol + sn-Glycerol 3-phosphate <=> CMP + Phosphatidylglycerophosphate (R01801, EC 2.7.8.5). Catalysed by CDP-diacylglycerol---glycerol-3-phosphate 3-phosphatidyltransferase: pgsA (PS467_29980).
* Phosphatidylglycerol => 1,2-Diacyl-sn-glycerol + 1,2-Diacyl-sn-glycerol. Phosphatidylglycerol + H2O <=> 1,2-Diacyl-sn-glycerol + sn-Glycerol 3-phosphate (R02027, EC 3.1.4.3). Catalysed by phospholipase C: PS467_16215, PS467_37465.
* CDP-diacylglycerol + Phosphatidylglycerol => Cardiolipin. Phosphatidylglycerol + CDP-diacylglycerol <=> Cardiolipin + CMP (R02030, EC 2.7.8.41). Catalysed by cardiolipin synthase (CMP-forming): PS467_06545.

The pathway described above: Glycerophospholipid metabolism - Streptomyces luomodiensis
KEGG pathway sluo00564
Class: Metabolism > Lipid metabolism

Modules complete in this genome:
* Phosphatidylethanolamine (PE) biosynthesis, PA => PS => PE (M00093)
